Organism: Buttiauxella brennerae ATCC 51605. Proteins placed by automatic annotation (unreviewed entries).

Sub-pathway: 7,8-diaminononanoate from 8-amino-7-oxononanoate (SAM route)
Step 1 of 1: adenosylmethionine--8-amino-7-oxononanoate transaminase (EC 2.6.1.62). Genes: bioA (M975_0674, A0A1B7IVZ9)
  (8S)-8-amino-7-oxononanoate + S-adenosyl-L-methionine = S-adenosyl-4-methylsulfanyl-2-oxobutanoate + (7R,8S)-7,8-diammoniononanoate [RHEA:16861]

Sub-pathway: biotin from 7,8-diaminononanoate
Step 1 of 2: dethiobiotin synthase (EC 6.3.3.3). Genes: bioD (M975_0678, A0A1B7IW81)
  (7R,8S)-7,8-diammoniononanoate + CO2 + ATP = (4R,5S)-dethiobiotin + ADP + phosphate + 3 H(+) [RHEA:15805]
Step 2 of 2: biotin synthase (EC 2.8.1.6). Genes: bioB (M975_0675, A0A1B7IW34)
  (4R,5S)-dethiobiotin + (sulfur carrier)-SH + 2 reduced [2Fe-2S]-[ferredoxin] + 2 S-adenosyl-L-methionine = (sulfur carrier)-H + biotin + 2 5'-deoxyadenosine + 2 L-methionine + 2 oxidized [2Fe-2S]-[ferredoxin] [RHEA:22060]

Not placed at a step:
Member: enoyl-[acyl-carrier-protein] reductase (NADH) (EC 1.3.1.9). Genes: M975_1658 (A0A1B7IPV8)
  a 2,3-saturated acyl-[ACP] + NAD(+) = a (2E)-enoyl-[ACP] + NADH + H(+) [RHEA:10240]
Member: malonyl-[acyl-carrier protein] O-methyltransferase (EC 2.1.1.197). Genes: bioC (M975_0677, A0A1B7IW40)
  malonyl-[ACP] + S-adenosyl-L-methionine = malonyl-[ACP] methyl ester + S-adenosyl-L-homocysteine [RHEA:17105]
Member: 8-amino-7-oxononanoate synthase (EC 2.3.1.47). Genes: bioF (M975_0676, A0A1B7IVZ0)
  6-carboxyhexanoyl-[ACP] + L-alanine + H(+) = (8S)-8-amino-7-oxononanoate + holo-[ACP] + CO2 [RHEA:42288]
Member: pimeloyl-[acyl-carrier protein] methyl ester esterase (EC 3.1.1.85). Genes: bioH (M975_3474, A0A1B7IHE1)
  6-carboxyhexanoyl-[ACP] methyl ester + H2O = 6-carboxyhexanoyl-[ACP] + methanol + H(+) [RHEA:42700]
Other members. Genes: M975_1305 (A0A1B7IST9)

Pathway: biotin biosynthesis (cofactor biosynthesis) in Buttiauxella brennerae ATCC 51605.
